# Propanoate metabolism - Apodemus sylvaticus (European woodmouse)
KEGG pathway asyl00640
Organism: Apodemus sylvaticus (European woodmouse) (Eukaryotes > Animals > Mammals > Rodents)
Genes are placed on KEGG's reference pathway by orthology. The organism may not use every step.
Class: Metabolism > Carbohydrate metabolism

## Propanoyl-CoA metabolism, propanoyl-CoA => succinyl-CoA (module M00741, complete in this genome)
Step 1: Propanoyl-CoA => (S)-Methylmalonyl-CoA. ATP + Propanoyl-CoA + HCO3- <=> ADP + Orthophosphate + (S)-Methylmalonyl-CoA (R01859, EC 6.4.1.3). Catalysed by propionyl-CoA carboxylase alpha subunit: Pcca (127691004); propionyl-CoA carboxylase beta subunit: Pccb (127688664).
Step 2: (S)-Methylmalonyl-CoA <=> (R)-Methylmalonyl-CoA. (R)-Methylmalonyl-CoA <=> (S)-Methylmalonyl-CoA (R02765, EC 5.1.99.1). Catalysed by methylmalonyl-CoA/ethylmalonyl-CoA epimerase: Mcee (127667980).
Step 3: (R)-Methylmalonyl-CoA <=> Succinyl-CoA (R00833, EC 5.4.99.2). Catalysed by methylmalonyl-CoA mutase: Mmut (127692286).

## Malonate semialdehyde pathway, propanoyl-CoA => acetyl-CoA (module M00013, partly present)
Step 1: Propanoyl-CoA <=> Propenoyl-CoA. Electron-transferring flavoprotein + Propanoyl-CoA <=> Reduced electron-transferring flavoprotein + Propenoyl-CoA (R04432, EC 1.3.8.1). Catalysed by butyryl-CoA dehydrogenase: Acads (127673045). Alternatively: Propanoyl-CoA + Oxygen <=> Propenoyl-CoA + Hydrogen peroxide (R12356, EC 1.3.3.6). Catalysed by acyl-CoA oxidase: Acox1 (127693263), Acox3 (127696035).
Step 2: Propenoyl-CoA <=> 3-Hydroxypropionyl-CoA. 3-Hydroxypropionyl-CoA <=> Propenoyl-CoA + H2O (R03045, EC 4.2.1.17). Catalysed by enoyl-CoA hydratase: Echs1 (127694585); enoyl-CoA hydratase / 3-hydroxyacyl-CoA dehydrogenase / 3,2-trans-enoyl-CoA isomerase: Ehhadh (127666201); enoyl-CoA hydratase / long-chain 3-hydroxyacyl-CoA dehydrogenase: Hadha (127687509).
Step 3: 3-Hydroxypropionyl-CoA => 3-Hydroxypropanoate. 3-Hydroxypropanoate + CoA <=> 3-Hydroxypropionyl-CoA + H2O (R03158, EC 3.1.2.4). Catalysed by 3-hydroxyisobutyryl-CoA hydrolase: Hibch (127692472).
Step 4: 3-Hydroxypropanoate <=> 3-Oxopropanoate. Reaction R01608. No gene is listed for this step.
Step 5: 3-Oxopropanoate => Acetyl-CoA. 3-Oxopropanoate + CoA + NAD+ <=> Acetyl-CoA + CO2 + NADH + H+ (R00705, EC 1.2.1.18, 1.2.1.27). Catalysed by malonate-semialdehyde dehydrogenase (acetylating) / methylmalonate-semialdehyde dehydrogenase: Aldh6a1 (127687124). Alternatively: 3-Oxopropanoate + CoA + NADP+ <=> Acetyl-CoA + CO2 + NADPH + H+ (R00706, EC 1.2.1.18). Catalysed by malonate-semialdehyde dehydrogenase (acetylating) / methylmalonate-semialdehyde dehydrogenase: Aldh6a1.

## Further reactions
- Propanoyl-CoA <=> Propionyladenylate. Propionyladenylate + CoA <=> AMP + Propanoyl-CoA (R00926, EC 6.2.1.1, 6.2.1.17). Catalysed by acetyl-CoA synthetase: Acss1 (127686042), Acss2 (127686128); propionyl-CoA synthetase: Acss3 (127671085).
- Propionyladenylate <=> Propanoate. ATP + Propanoate <=> Diphosphate + Propionyladenylate (R01354, EC 6.2.1.1, 6.2.1.17). Catalysed by acetyl-CoA synthetase: Acss1, Acss2; propionyl-CoA synthetase: Acss3.
- Thiamin diphosphate + 2-Oxobutanoate => 2-(alpha-Hydroxypropyl)thiamine diphosphate. 2-Oxobutanoate + Thiamin diphosphate <=> 2-(alpha-Hydroxypropyl)thiamine diphosphate + CO2 (R10996, EC 1.2.4.4). Catalysed by 2-oxoisovalerate dehydrogenase E1 component subunit alpha: Bckdha (127673154); 2-oxoisovalerate dehydrogenase E1 component subunit beta: 127666614, Bckdhb (127688763).
- 2-(alpha-Hydroxypropyl)thiamine diphosphate + Enzyme N6-(lipoyl)lysine <=> Enzyme N6-(S-propyldihydrolipoyl)lysine + Thiamin diphosphate (R10997, EC 1.2.4.4). Catalysed by 2-oxoisovalerate dehydrogenase E1 component subunit alpha: Bckdha; 2-oxoisovalerate dehydrogenase E1 component subunit beta: 127666614, Bckdhb.
- Enzyme N6-(S-propyldihydrolipoyl)lysine => Enzyme N6-(dihydrolipoyl)lysine + Propanoyl-CoA. Propanoyl-CoA + Enzyme N6-(dihydrolipoyl)lysine <=> CoA + Enzyme N6-(S-propyldihydrolipoyl)lysine (R10998, EC 2.3.1.168). Catalysed by 2-oxoisovalerate dehydrogenase E2 component (dihydrolipoyl transacylase): Dbt (127682762).
- Enzyme N6-(dihydrolipoyl)lysine => Enzyme N6-(lipoyl)lysine. Enzyme N6-(dihydrolipoyl)lysine + NAD+ <=> Enzyme N6-(lipoyl)lysine + NADH + H+ (R07618, EC 1.8.1.4). Catalysed by dihydrolipoyl dehydrogenase: Dld (127687406).
- beta-Alanine <=> 3-Oxopropanoate. beta-Alanine + 2-Oxoglutarate <=> 3-Oxopropanoate + L-Glutamate (R00908, EC 2.6.1.19). Catalysed by 4-aminobutyrate aminotransferase / (S)-3-amino-2-methylpropionate transaminase: Abat (127693768).
- Acetyl-CoA => Malonyl-CoA. ATP + Acetyl-CoA + HCO3- <=> ADP + Orthophosphate + Malonyl-CoA (R00742, EC 6.4.1.2). Catalysed by acetyl-CoA carboxylase / biotin carboxylase 2: Acacb (127673395); acetyl-CoA carboxylase / biotin carboxylase 1: Acaca (127693218).
- Malonyl-CoA => Acetyl-CoA. Malonyl-CoA <=> Acetyl-CoA + CO2 (R00233, EC 4.1.1.9). Catalysed by malonyl-CoA decarboxylase: Mlycd (127671786).
- (S)-Methylmalonyl-CoA => Propanoyl-CoA. (S)-Methylmalonyl-CoA <=> Propanoyl-CoA + CO2 (R00923, EC 4.1.1.-). Catalysed by ethylmalonyl-CoA/methylmalonyl-CoA decarboxylase: Echdc1 (127673539).
- (S)-Methylmalonate semialdehyde => Propanoyl-CoA. (S)-Methylmalonate semialdehyde + CoA + NAD+ <=> Propanoyl-CoA + CO2 + NADH + H+ (R00935, EC 1.2.1.27). Catalysed by malonate-semialdehyde dehydrogenase (acetylating) / methylmalonate-semialdehyde dehydrogenase: Aldh6a1.
- Succinate <=> Succinyl-CoA. GTP + Succinate + CoA <=> GDP + Orthophosphate + Succinyl-CoA (R00432, EC 6.2.1.4). Catalysed by succinyl-CoA synthetase alpha subunit: Suclg1 (127678796); succinyl-CoA synthetase beta subunit: Suclg2 (127678974), Sucla2 (127691305).
- 2-Hydroxybutanoic acid <=> 2-Oxobutanoate. 2-Hydroxybutanoic acid + NAD+ <=> 2-Oxobutanoate + NADH + H+ (R01000, EC 1.1.1.27). Catalysed by L-lactate dehydrogenase: Ldha (127668659), 127668663, 127668673, 127673948, Ldhb (127679386).

## Modules complete in this genome
- Propanoyl-CoA metabolism, propanoyl-CoA => succinyl-CoA (M00741)
